Protein export - Spiroplasma ixodetis
KEGG pathway sixo03060
Organism: Spiroplasma ixodetis (Prokaryotes > Bacteria > Mycoplasmatota > Spiroplasma)
Genes are placed on KEGG's reference pathway by orthology. The organism may not use every step.
Only part of this genome's gene assignments is listed here.
Class: Genetic Information Processing > Folding, sorting and degradation

The protein export is the active transport of proteins from the cytoplasm to the exterior of the cell, or to the periplasmic compartment in Gram-negative bacteria. The sec dependent pathway is the general protein export system that transports newly synthesized proteins into or across the cell membrane. The translocation channel is formed from a conserved trimeric membrane protein complex, called the Sec61/SecY complex. The twin-arginine translocation (Tat) pathway is another protein transport system that transports folded proteins in bacteria, archaea, and chloroplasts. Many Tat systems comprise three functionally different membrane proteins, TatA, TatB, and TatC, but TatA and TatE seem to have overlapping functions, with TatA having by far the more important role.

## Genes
- secA (SHM_25110): preprotein translocase subunit SecA [K03070; EC 7.4.2.8]
- SHM_26840: preprotein translocase subunit SecG [K03075]
- secY (SHM_25530): preprotein translocase subunit SecY [K03076]
- ffh (SHM_10350): signal recognition particle subunit SRP54 [K03106; EC 3.6.5.4]
- ftsY (SHM_12120): fused signal recognition particle receptor [K03110]
